Isoleucine, leucine, valine biosynthesis in Roseimaritima ulvae UC8

Genome GCF_008065135.1 (Planctomycetota); 11 of 11 orthologous groups present.

- IlvA, Threonine deaminase (COG1171; EC 4.3.1.19): UC8_RS05510 (WP_162276046.1, 323 aa)
  L-threonine = 2-oxobutanoate + NH4(+)
- IlvB, Acetolactate synthase large subunit (COG0028; EC 2.2.1.6): UC8_RS19030 (WP_068130125.1, 595 aa), UC8_RS21505 (WP_068131586.1, 548 aa)
  2 pyruvate + H(+) = (2S)-2-acetolactate + CO2
- IlvH, Acetolactate synthase small subunit (COG0440; EC 2.2.1.6): UC8_RS08220 (WP_068133364.1, 177 aa)
  2 pyruvate + H(+) = (2S)-2-acetolactate + CO2
- IlvC, Ketol-acid reductoisomerase (COG0059; EC 1.1.1.86): UC8_RS08215 (WP_068133361.1, 334 aa)
  (1) (2R)-2,3-dihydroxy-3-methylbutanoate + NADP(+) = (2S)-2-acetolactate + NADPH + H(+). (2) (2R,3R)-2,3-dihydroxy-3-methylpentanoate + NADP(+) = (S)-2-ethyl-2-hydroxy-3-oxobutanoate + NADPH + H(+)
- IlvD, Dihydroxyacid dehydratase (COG0129; EC 4.2.1.9): UC8_RS10125 (WP_084427597.1, 584 aa), UC8_RS14830 (WP_068134030.1, 676 aa), UC8_RS26310 (WP_068130089.1, 559 aa)
  (2R)-2,3-dihydroxy-3-methylbutanoate = 3-methyl-2-oxobutanoate + H2O
- LeuA, Isopropylmalate synthase (COG0119; EC 2.3.3.13): UC8_RS19615 (WP_068137264.1, 533 aa), UC8_RS25985 (WP_068131262.1, 509 aa)
  3-methyl-2-oxobutanoate + acetyl-CoA + H2O = (2S)-2-isopropylmalate + CoA + H(+)
- LeuC, 3-isopropylmalate dehydratase large subunit (COG0065; EC 4.2.1.33): UC8_RS01680 (WP_068134524.1, 469 aa)
  (2R,3S)-3-isopropylmalate = (2S)-2-isopropylmalate
- LeuD, 3-isopropylmalate dehydratase small subunit (COG0066; EC 4.2.1.33): UC8_RS01675 (WP_068134522.1, 196 aa)
  (2R,3S)-3-isopropylmalate = (2S)-2-isopropylmalate
- IlvE, Branched-chain amino acid aminotransferase (COG0115; EC 2.6.1.42): UC8_RS11445 (WP_068142613.1, 286 aa), UC8_RS18675 (WP_068135458.1, 286 aa)
  L-leucine + 2-oxoglutarate = 4-methyl-2-oxopentanoate + L-glutamate
- AspB, Alanine aminotransferase (COG0436; EC 2.6.1.2): UC8_RS01175 (WP_068141724.1, 420 aa), UC8_RS24030 (WP_068132676.1, 427 aa), UC8_RS24525 (WP_068132929.1, 366 aa)
  L-alanine + 2-oxoglutarate = pyruvate + L-glutamate
- TyrB, Aromatic amino acid transferase (COG1448; EC 2.6.1.57): UC8_RS04075 (WP_068140432.1, 394 aa)
  an aromatic L-alpha-amino acid + 2-oxoglutarate = an aromatic oxo-acid + L-glutamate
